One subsystem of AGORA2 Prevotella bergensis DSM 17361, a genome-scale metabolic model of Prevotella bergensis DSM 17361, version 2.01: 6 reactions and 7 genes.
Reactions are grouped by the subsystem they have in other AGORA2 strains.

- L-alanine ⇌ D-alanine in the cytoplasm. Alanine Racemase (EC 5.1.1.1), encoded by HMPREF0645_RS01925.
- 2 D-alanine + ATP → ADP + D-Alanyl-D-alanine + H+ + phosphate in the cytoplasm. D-alanine--D-alanine ligase (EC 6.3.2.4), no gene assigned.
- L-aspartate + ATP + L-citrulline → AMP + N(omega)-(L-Arginino)succinate + H+ + Diphosphate in the cytoplasm. Argininosuccinate Synthase (EC 6.3.4.5), encoded by HMPREF0645_RS12490.
- N(omega)-(L-Arginino)succinate ⇌ L-arginine + Fumarate in the cytoplasm. Argininosuccinate Lyase (EC 4.3.2.1), encoded by HMPREF0645_RS09625.
- L-aspartate + ATP + Ammonium → AMP + L-asparagine + H+ + Diphosphate in the cytoplasm. asparagine synthetase (EC 6.3.1.1), encoded by HMPREF0645_RS04785.
- 2-Oxoglutarate + L-aspartate ⇌ L-glutamate + Oxaloacetate in the cytoplasm. Aspartate Transaminase (EC 2.6.1.1), encoded by HMPREF0645_RS07505 or HMPREF0645_RS03560 or HMPREF0645_RS01575.

Genes: HMPREF0645_RS01925, HMPREF0645_RS09625, HMPREF0645_RS12490, HMPREF0645_RS04785, HMPREF0645_RS07505, HMPREF0645_RS03560, HMPREF0645_RS01575

Subsystem: Alanine and aspartate metabolism